A KEGG organism pathway
Organism: Mycteria americana (wood stork) (Eukaryotes > Animals > Birds > other Neoaves)
Projected from a reference pathway through KEGG orthologs, so not all of it need apply to this organism.
Only part of this genome's gene assignments is listed here.

## Interactions and regulation (reference wiring, genes placed by orthology)
LPAR1/142417330 [LPAR1] is linked to 1-Acyl-sn-glycerol 3-phosphate (relation type not given).
LPAR1/142417330 [LPAR1] activates GNAI1/GNAI2/GNAI3.
GNAI1/GNAI2/GNAI3 activates HRAS/KRAS/NRAS.
HRAS/KRAS/NRAS activates RAF1.
RAF1 activates MAP2K1/MAP2K2.
MAP2K1/MAP2K2 activates MAPK1.
MAPK1 inhibits GJA1/GJD2/142403729 [GJD2] by phosphorylation.
GJA1/GJD2/142403729 [GJD2] binds GJA1/GJD2/142403729 [GJD2].
GJA1 binds GJA1.
EGF group (EGF, PDGFA, PDGFB, PDGFD, PDGFC) activates EGFR/PDGFRA/PDGFRB.
EGFR/PDGFRA/PDGFRB activates GRB2 and SRC.
GRB2 activates SOS1/SOS2.
SOS1/SOS2 activates HRAS/KRAS/NRAS.
SRC activates MAP3K2.
SRC acts indirectly on GJA1/GJD2/142403729 [GJD2].
MAP3K2 activates MAP2K5.
MAP2K5 activates MAPK7.
MAPK7 inhibits GJA1/GJD2/142403729 [GJD2] by phosphorylation.
CSNK1D activates GJA1 by phosphorylation.
GJA1 binds TUBA1B/142411395 [TUBA] and TUBB6 group (TUBB6, TUBB3, TUBB1, TUBB4B, 142404179 [TUBB], 142405843 [TUBB], 142405845 [TUBB]).
ADRB1 is linked to L-Noradrenaline (relation type not given).
ADRB1 activates GNAS.
GNAS activates ADCY1 group (ADCY1, ADCY2, ADCY3, ADCY5, ADCY6, ADCY7, ADCY8, ADCY9).
ADCY1 group is linked to PRKACB/142421281 [PKA] via 3',5'-Cyclic AMP.
PRKACB/142421281 [PKA] acts indirectly on GJA1/GJD2/142403729 [GJD2].
CDK1 inhibits GJA1/GJD2/142403729 [GJD2] by phosphorylation.
DRD1 is linked to Dopamine (relation type not given).
DRD1 activates GNAS.
DRD2 is linked to Dopamine (relation type not given).
DRD2 activates GNAI1/GNAI2/GNAI3.
GNAI1/GNAI2/GNAI3 inhibits ADCY1 group.
HTR2A/HTR2B/HTR2C is linked to Serotonin (relation type not given).
HTR2A/HTR2B/HTR2C activates GNAQ/GNA11/142402970 [GNAQ].
GNAQ/GNA11/142402970 [GNAQ] activates PLCB4 group (PLCB4, PLCB1, PLCB2, 142403418 [PLCB]).
PLCB4 group is linked to PRKCA/PRKCB via Diacylglycerol.
PLCB4 group is linked to ITPR1/ITPR2 via D-myo-Inositol 1,4,5-trisphosphate.
PRKCA/PRKCB acts indirectly on GJA1/GJD2/142403729 [GJD2].
ITPR1/ITPR2 is linked to PRKCA/PRKCB via Calcium cation.
GRM5 is linked to L-Glutamate (relation type not given).
GRM5 activates GNAQ/GNA11/142402970 [GNAQ].
GUCY1A2 group (GUCY1A2, GUCY1A1, GUCY1B1, 142412322 [GUCY1B]) is linked to PRKG1/PRKG2/142407508 [PRKG2] via 3',5'-Cyclic GMP.
GUCY1A2 group is linked to Nitric oxide (relation type not given).
PRKG1/PRKG2/142407508 [PRKG2] acts indirectly on GJA1/GJD2/142403729 [GJD2].

## Genes
CDK1 (142411402): cyclin-dependent kinase 1 [K02087; EC 2.7.11.22, 2.7.11.23]
PRKCA (142417669): classical protein kinase C alpha type [K02677; EC 2.7.11.13]
HRAS (142410242): GTPase HRas [K02833]
SOS1 (142407342): son of sevenless [K03099]
SOS2 (142410811): son of sevenless [K03099]
ADRB1 (142411144): adrenergic receptor beta-1 [K04141]
DRD1 (142413524): dopamine receptor D1 [K04144]
DRD2 (142418778): dopamine receptor D2 [K04145]
HTR2A (142403223): 5-hydroxytryptamine receptor 2 [K04157]
HTR2B (142412233): 5-hydroxytryptamine receptor 2 [K04157]
HTR2C (142415052): 5-hydroxytryptamine receptor 2 [K04157]
142417330: lysophosphatidic acid receptor 1 [K04289]
LPAR1 (142421929): lysophosphatidic acid receptor 1 [K04289]
PRKACB (142412749): protein kinase A [K04345; EC 2.7.11.11]
142421281: protein kinase A [K04345; EC 2.7.11.11]
EGF (142409346): epidermal growth factor [K04357]
PDGFA (142416300): platelet-derived growth factor subunit A [K04359]
EGFR (142405753): epidermal growth factor receptor [K04361; EC 2.7.10.1]
PDGFRA (142409062): platelet-derived growth factor receptor alpha [K04363; EC 2.7.10.1]
GRB2 (142417806): growth factor receptor-bound protein 2 [K04364]
RAF1 (142415379): RAF proto-oncogene serine/threonine-protein kinase [K04366; EC 2.7.11.1]
MAP2K1 (142411840): mitogen-activated protein kinase kinase 1 [K04368; EC 2.7.12.2]
MAP2K2 (142420320): mitogen-activated protein kinase kinase 2 [K04369; EC 2.7.12.2]
MAPK1 (142416599): mitogen-activated protein kinase 1/3 [K04371; EC 2.7.11.24]
MAP3K2 (142414649): mitogen-activated protein kinase kinase kinase 2 [K04420; EC 2.7.11.25]
MAP2K5 (142411855): mitogen-activated protein kinase kinase 5 [K04463; EC 2.7.12.2]
MAPK7 (142404200): mitogen-activated protein kinase 7 [K04464; EC 2.7.11.24]
GRM5 (142404387): metabotropic glutamate receptor 5 [K04604]
GNAI1 (142404276): guanine nucleotide-binding protein G(i) subunit alpha [K04630]
GNAI2 (142415461): guanine nucleotide-binding protein G(i) subunit alpha [K04630]
GNAI3 (142418974): guanine nucleotide-binding protein G(i) subunit alpha [K04630]
GNAS (142416776): guanine nucleotide-binding protein G(s) subunit alpha [K04632]
142402970: guanine nucleotide-binding protein G(q) subunit alpha [K04634]
GNAQ (142421641): guanine nucleotide-binding protein G(q) subunit alpha [K04634]
GNA11 (142420207): guanine nucleotide-binding protein subunit alpha-11 [K04635]
ITPR1 (142415373): inositol 1,4,5-triphosphate receptor type 1 [K04958]
ITPR2 (142412099): inositol 1,4,5-triphosphate receptor type 2 [K04959]
PDGFRB (142413360): platelet-derived growth factor receptor beta [K05089; EC 2.7.10.1]
PDGFD (142404346): platelet derived growth factor C/D [K05450]
PDGFC (142409180): platelet derived growth factor C/D [K05450]
SRC (142417090): tyrosine-protein kinase Src [K05704; EC 2.7.10.2]
142403418: phosphatidylinositol phospholipase C, beta [K05858; EC 3.1.4.11]
PLCB4 (142407425): phosphatidylinositol phospholipase C, beta [K05858; EC 3.1.4.11]
PLCB1 (142407426): phosphatidylinositol phospholipase C, beta [K05858; EC 3.1.4.11]
PLCB2 (142409966): phosphatidylinositol phospholipase C, beta [K05858; EC 3.1.4.11]
GJA1 (142408308): gap junction alpha-1 protein [K07372]
142403729: gap junction delta-2 protein [K07373]
GJD2 (142409751): gap junction delta-2 protein [K07373]
142411395: tubulin alpha-8 chain [K07374]
TUBA1B (142421026): tubulin alpha-1B chain [K07374]
142404179: tubulin beta [K07375]
142405843: tubulin beta [K07375]
142405845: tubulin beta [K07375]
TUBB6 (142406019): tubulin beta [K07375]
TUBB3 (142414144): tubulin beta [K07375]
TUBB1 (142416775): tubulin beta [K07375]
TUBB4B (142418313): tubulin beta [K07375]
PRKG1 (142411479): cGMP-dependent protein kinase 1 [K07376; EC 2.7.11.12]
KRAS (142412041): GTPase KRas [K07827]
NRAS (142419101): GTPase NRas [K07828]
ADCY1 (142405736): adenylate cyclase 1 [K08041; EC 4.6.1.1]
ADCY2 (142405904): adenylate cyclase 2 [K08042; EC 4.6.1.1]
ADCY3 (142407916): adenylate cyclase 3 [K08043; EC 4.6.1.1]
ADCY5 (142414635): adenylate cyclase 5 [K08045; EC 4.6.1.1]
ADCY6 (142421142): adenylate cyclase 6 [K08046; EC 4.6.1.1]
ADCY7 (142413926): adenylate cyclase 7 [K08047; EC 4.6.1.1]
ADCY8 (142406414): adenylate cyclase 8 [K08048; EC 4.6.1.1]
ADCY9 (142416016): adenylate cyclase 9 [K08049; EC 4.6.1.1]
CSNK1D (142417628): casein kinase 1, delta [K08959; EC 2.7.11.1]
GUCY1A2 (142404338): guanylate cyclase soluble subunit alpha [K12318; EC 4.6.1.2]
GUCY1A1 (142408673): guanylate cyclase soluble subunit alpha [K12318; EC 4.6.1.2]
GUCY1B1 (142409183): guanylate cyclase soluble subunit beta [K12319; EC 4.6.1.2]
142412322: guanylate cyclase soluble subunit beta [K12319; EC 4.6.1.2]
PDGFB (142409202): platelet-derived growth factor subunit B [K17386]
142407508: cGMP-dependent protein kinase 2 [K19477; EC 2.7.11.12]
PRKG2 (142408721): cGMP-dependent protein kinase 2 [K19477; EC 2.7.11.12]
PRKCB (142415993): classical protein kinase C beta type [K19662; EC 2.7.11.13]

The pathway described above: Gap junction - Mycteria americana (wood stork)
KEGG pathway mame04540
Class: Cellular Processes > Cellular community - eukaryotes

Gap junctions contain intercellular channels that allow direct communication between the cytosolic compartments of adjacent cells. Each gap junction channel is formed by docking of two 'hemichannels', each containing six connexins, contributed by each neighboring cell. These channels permit the direct transfer of small molecules including ions, amino acids, nucleotides, second messengers and other metabolites between adjacent cells. Gap junctional communication is essential for many physiological events, including embryonic development, electrical coupling, metabolic transport, apoptosis, and tissue homeostasis. Communication through Gap Junction is sensitive to a variety of stimuli, including changes in the level of intracellular Ca2+, pH, transjunctional applied voltage and phosphorylation/dephosphorylation processes. This figure represents the possible activation routes of different protein kinases involved in Cx43 and Cx36 phosphorylation.
